# Cell cycle organisation > DNA replication > preinitiation > helicase auxiliary factor (CDT1)

Organism: Brassica napus
Source: MapMan bin assignment (PLAZA 5.0)

Genes assigned to this bin (9):
- C04p19240
- C04p37610
- C04p37800
- A03p17470
- A04p05140
- C03p20650
- C04p60780
- A05p14470
- A04p05110

Identifier: 13.2.1.3
Parent bin: Cell cycle organisation > DNA replication > preinitiation
